Organism: Zea mays
Source: CornCyc table of 20230103 (computationally predicted pathway/genome database)

Reaction steps:
1. 5 H+ [in] + NADH [in] + a ubiquinone <=> 4 H+ [out] + NAD+ [in] + a ubiquinol (EC 7.1.1.2; location: inner membrane (sensu Gram-negative Bacteria))
   enzyme: NADH:ubiquinone oxidoreductase (H+-transporting), encoded by Zm00001eb001400, Zm00001eb002320, Zm00001eb008370, Zm00001eb015010, Zm00001eb024750, Zm00001eb025210, Zm00001eb034850, Zm00001eb039090, Zm00001eb039120, Zm00001eb039200, Zm00001eb039390, Zm00001eb039670, Zm00001eb041720, Zm00001eb053240, Zm00001eb053260, Zm00001eb055050, Zm00001eb059090, Zm00001eb086940, Zm00001eb102230, Zm00001eb105410, Zm00001eb108030, Zm00001eb110430, Zm00001eb129380, Zm00001eb140660, Zm00001eb151060, Zm00001eb154640, Zm00001eb179550, Zm00001eb180920, Zm00001eb187490, Zm00001eb213750, Zm00001eb216210, Zm00001eb224900, Zm00001eb224990, Zm00001eb241770, Zm00001eb242800, Zm00001eb258880, Zm00001eb290200, Zm00001eb290920, Zm00001eb292370, Zm00001eb305890, Zm00001eb316630, Zm00001eb321910, Zm00001eb325880, Zm00001eb329150, Zm00001eb329270, Zm00001eb332510, Zm00001eb361610, Zm00001eb362760, Zm00001eb368480, Zm00001eb369670, Zm00001eb370910, Zm00001eb372930, Zm00001eb382940, Zm00001eb384430, Zm00001eb384470, Zm00001eb384490, Zm00001eb384540, Zm00001eb394340, Zm00001eb395850, Zm00001eb401250, Zm00001eb416000, Zm00001eb422590, Zm00001eb435030, Zm00001eb435210, Zm00001eb435410, Zm00001eb435510, Zm00001eb435670, Zm00001eb436070, Zm00001eb436120, Zm00001eb436160, Zm00001eb436220, Zm00001eb436270, Zm00001eb436350, Zm00001eb436460, Zm00001eb436500, Zm00001eb437200, Zm00001eb437920, Zm00001eb438010, Zm00001eb439010, Zm00001eb440310, Zm00001eb440380, Zm00001eb440820, Zm00001eb440980, Zm00001eb442180, Zm00001eb442540
2. 2 ubiquinol + dioxygen [in] => 2 ubiquinone + 2 H2O [in] (EC 1.10.3.11)
   enzyme: ubiquinol:oxygen oxidoreductase, encoded by Zm00001eb066910, Zm00001eb066920, Zm00001eb071870, Zm00001eb071880, Zm00001eb071890, Zm00001eb251680
3. a ubiquinone + succinate [in] => a ubiquinol + fumarate [in] (EC 1.3.5.1; location: inner membrane (sensu Gram-negative Bacteria))
   enzyme: succinate dehydrogenase, encoded by Zm00001eb442300, Zm00001eb422230, Zm00001eb375150, Zm00001eb358070, Zm00001eb337870, Zm00001eb315360, Zm00001eb306180, Zm00001eb299550, Zm00001eb290870, Zm00001eb261270, Zm00001eb229330, Zm00001eb221180, Zm00001eb175570, Zm00001eb173490, Zm00001eb117970, Zm00001eb100150, Zm00001eb097260, Zm00001eb097190, Zm00001eb071910, Zm00001eb069360, Zm00001eb044740, Zm00001eb018220, Zm00001eb017710

Genes (109): Zm00001eb001400, Zm00001eb002320, Zm00001eb008370, Zm00001eb015010, Zm00001eb024750, Zm00001eb025210, Zm00001eb034850, Zm00001eb039090, Zm00001eb039120, ndhK, Zm00001eb039390, Zm00001eb039670, Zm00001eb041720, Zm00001eb053240, Zm00001eb053260, Zm00001eb055050, Zm00001eb059090, Zm00001eb086940, Zm00001eb102230, Zm00001eb105410, Zm00001eb108030, Zm00001eb110430, Zm00001eb129380, Zm00001eb140660, Zm00001eb151060, Zm00001eb154640, Zm00001eb179550, Zm00001eb180920, Zm00001eb187490, Zm00001eb213750, Zm00001eb216210, Zm00001eb224900, Zm00001eb224990, Zm00001eb241770, Zm00001eb242800, Zm00001eb258880, Zm00001eb290200, Zm00001eb290920, Zm00001eb292370, Zm00001eb305890, Zm00001eb316630, Zm00001eb321910, Zm00001eb325880, Zm00001eb329150, Zm00001eb329270, Zm00001eb332510, Zm00001eb361610, Zm00001eb362760, Zm00001eb368480, Zm00001eb369670, Zm00001eb370910, Zm00001eb372930, Zm00001eb382940, Zm00001eb384430, Zm00001eb384470, Zm00001eb384490, Zm00001eb384540, Zm00001eb394340, Zm00001eb395850, Zm00001eb401250, Zm00001eb416000, Zm00001eb422590, Zm00001eb435410, Zm00001eb435510, Zm00001eb436070, Zm00001eb436120, Zm00001eb436160, Zm00001eb436220, Zm00001eb436270, Zm00001eb436350, Zm00001eb436460, Zm00001eb436500, Zm00001eb437920, Zm00001eb438010, Zm00001eb439010, Zm00001eb440310, Zm00001eb440380, Zm00001eb440820, Zm00001eb442180, Zm00001eb442540, Zm00001eb066910, Zm00001eb066920, Zm00001eb071870, Zm00001eb071880, Zm00001eb071890, Zm00001eb251680, Zm00001eb442300, Zm00001eb422230, SDH2-1_5, Zm00001eb358070, Zm00001eb337870, Zm00001eb315360, Zm00001eb306180, Zm00001eb299550, Zm00001eb290870, Zm00001eb261270, Zm00001eb229330, Zm00001eb221180, Zm00001eb175570, sdh2-rps14, Zm00001eb117970, Zm00001eb100150, Zm00001eb097260, Zm00001eb097190, Zm00001eb071910, Zm00001eb069360, Zm00001eb044740, Zm00001eb018220, Zm00001eb017710

Pathway name: aerobic respiration III (alternative oxidase pathway)

Identifier: PWY-4302
Synonyms: aerobic respiration -- electron donor III; alternative oxidase pathway
Pathway class: Aerobic Respiration; Electron Transfer Chains
Evidence in the reference record: computational

Summary (from the reference record of this pathway):
The alternative terminal oxidase pathway is found in the mitochondrial respiratory chain of plants (also known as the electron transport chain, or ETC), as well as some fungi and protists [PMID 9349280, 9426242, 12228600, 10981696, 11405094], but is absent from animal mitochondria. Unlike the cytochrome respiratory pathway (see aerobic respiration I (cytochrome c)), the alternative pathway is not coupled to synthesis of ATP and is not inhibited by cyanide. It is however inhibited by substituted hydroxamic acids such as salicylhydroxamic acid (SHAM) and n-propyl-gallate. Alternative oxidase (AOX) activity was first described as oxygen consumption in the presence of cyanide from the study of lily pollen and was later found in high levels in the thermogenic inflorescences of the unusual group of plants belonging to the family Araceae. In this family AOX allows rapid, uncoupled respiration, leading to a characteristic heating of the inflorescence. This process, also known as thermogenesis, uses the heat produced during flowering to volatize a compound that attracts pollinating insects. In other, more typical plant species, AOX activity has been proposed to be involved in response to oxidative stress. There, AOX would be used to minimize the formation of reactive oxygen species by preventing the overreduction of the ETC. The pathway has drawn special interest as a target for anti-parasite therapeutics since it was shown to play a key role in the respiration of the trypanosome, better known as the causative agent of African sleeping sickness [PMID 7581322]. The alternative pathway branches from the cytochrome pathway in the inner mitochondrial membrane at the ubiquinone pool and passes electrons to a single terminal oxidase, the alternative oxidase. This protein reduces molecular oxygen to water in a single four-electron transfer step. The electron transport through the alternative oxidase from ubiquinone to water does not contribute to the transmembrane potential and wastes two of the three coupling sites that are part of the cytochrome pathway. Some energy production is nevertheless achieved through the phosphorylating potential of NADH dehydrogenase (complex I) [PMID 15012279]. Note: The existence of this pathway in poplar has been computationally predicted. A preliminary review by a curator, based on various criteria, indicates that the pathway might be relevant in poplar. Nevertheless, the existence of this pathway in poplar has not been experimentally verified. For more information on the pathway please refer to the corresponding PlantCyc pathway linked to this page.
